Gut microbiome atlas model msp_1173c: Tryptophan metabolism
Organism: unclassified Oscillospiraceae (metagenomic species pangenome msp_1173c)
4 reactions.
The model file names no subsystems; reactions are grouped by the subsystem or pathway that their identifiers have in BiGG, VMH, KEGG or MetaCyc, so a group may be only a fragment of its pathway.

- H2O + NAD + Indoleacetaldehyde → NADH + 2 H+ + Indoleacetate in the cytosol. Indole-3-acetaldehyde:NAD+ oxidoreductase (EC 1.2.1.3), no gene assigned.
- H2O + Indole-3-acetamide → NH3 + Indoleacetate in the cytosol. Indole-3-acetamide amidohydrolase (EC 3.5.1.4), no gene assigned.
- H2O + H+ + o-Aminomuconate ⇌ NH3 + 4-Oxalocrotonate in the cytosol. rxn02743 (EC 3.5.99.5, 4.2.1.-), no gene assigned.
- H2O + NAD + 5-Hydroxyindoleacetaldehyde → NADH + 2 H+ + 5-Hydroxyindoleacetate in the cytosol. 5-Hydroxyindoleacetaldehyde:NAD+ oxidoreductase (EC 1.2.1.3), no gene assigned.